# Cell wall organisation > cell wall hydroxycinnamic acids

Organism: Actinidia chinensis
Source: MapMan bin assignment (PLAZA 5.0)

Cell wall organisation > cell wall hydroxycinnamic acids > hydroxycinnamaldehyde dehydrogenase (1):
- Actinidia20350

Identifier: 21.5
Parent bin: Cell wall organisation
Child terms with annotated genes: Cell wall organisation > cell wall hydroxycinnamic acids > hydroxycinnamaldehyde dehydrogenase (1)
